Organism: Selaginella moellendorffii

Inferred computationally, by protein orthology, from the curated rice pathway; names of forms and residue numbers follow that pathway's proteins.

Steps, following the curated links (steps without a link are placed after those that make their inputs):

Step 1. Expression of Hd1 under short day photoperiod
Outputs: Homologues of Hd1
Compartment: nucleoplasm
Where:
  Homologues of Hd1 = any of LOC9635429, LOC9635492
Leads to: step 2

Step 2. Expression of Ghd8 under short day photoperiod
Outputs: Homologues of Ghd8
Compartment: nucleoplasm
Activators (+): Homologues of Hd1
Where:
  Homologues of Ghd8 = any of SmHAP3A-2, SmHAP3A-1

Step 3. Expression of Hd3a under short day photoperiod
Outputs: Homologues of Hd3a
Compartment: nucleoplasm
Activators (+): Homologues of Ghd8 | Hd1:HAL3
Inhibitors (-): Homologues of Hd1
Where:
  Homologues of Hd3a = any of PEBP3-1, PEBP1-1
  Hd1:HAL3 = complex of Homologues of HAL3, Homologues of Hd1
  Homologues of HAL3 = any of LOC9650398, LOC9644911

Step 4. Expression of RFT1 under short day photoperiod
Outputs: Homologues of Hd3a
Compartment: nucleoplasm

Participating genes (8): LOC9635429, LOC9635492, LOC9644911, LOC9650398, PEBP1-1, PEBP3-1, SmHAP3A-1, SmHAP3A-2

Name of the pathway: Short day regulated expression of florigens
Plant Reactome R-SMO-8934108; GO: inflorescence development (GO:0010229)

Parent pathway: Inflorescence development